Clusters of the STRING functional association network
Organism: Klebsiella aerogenes

Mixed, incl. Protein of unknown function (DUF1367), and Protein of unknown function (DUF2514): AML34656.1, AML34657.1, AML34658.1, AML34659.1, AML34660.1, AML34661.1
Penicillin-binding protein 5, C-terminal domain, and Transglycosylase: dacD, dacC_2, dacA_2, mrcB_1, mrcA, dacB_3
Mostly uncharacterized, incl. Cytoskeletal protein binding, and Viral latency: AML36281.1, alaE, AML38951.1, AML38952.1, stpA, AML38995.1, AML38996.1, AML38997.1, AML38998.1, AML38999.1, AML39000.1, AML39001.1, AML39002.1, AML39003.1, AML39004.1, AML39005.1
Mixed, incl. Cytoskeletal protein binding, and Viral latency: AML38995.1, AML38996.1, AML38997.1, AML38998.1, AML38999.1, AML39000.1, AML39001.1, AML39002.1, AML39003.1, AML39004.1, AML39005.1
Cytoskeletal protein binding, and RadC-like JAB domain: AML38995.1, AML38996.1, AML38997.1, AML38998.1, AML38999.1
Mixed, incl. Histone-like protein H-NS, and Amino acid export across plasma membrane: AML36281.1, alaE, AML38951.1, AML38952.1, stpA
Mixed, incl. Primosome complex, and MT-A70: AML34549.1, AML34550.1, AML34551.1, AML34552.1, AML34553.1, AML34554.1, AML34555.1, AML34556.1, AML34557.1, AML34558.1, AML34559.1, AML34560.1, AML34561.1, AML34646.1, AML34647.1, AML34648.1, AML34649.1, AML34650.1, AML34651.1, AML34652.1, AML34653.1
Mixed, incl. Primosome complex, and MT-A70: AML34549.1, AML34550.1, AML34551.1, AML34552.1, AML34553.1, AML34554.1, AML34555.1, AML34556.1, AML34557.1, AML34558.1, AML34559.1, AML34560.1, AML34561.1
Mostly uncharacterized, incl. MT-A70: AML34555.1, AML34556.1, AML34557.1, AML34558.1, AML34559.1, AML34560.1
Mixed, incl. Putative bacterial toxin ydaT, and Primosome complex: AML34646.1, AML34647.1, AML34648.1, AML34649.1, AML34650.1, AML34651.1
Toxin-antitoxin complex, and Cro/C1-type helix-turn-helix domain: AML33919.1, AML33920.1, AML35548.1, AML36500.1, AML36501.1
Dodecin-like, and Peptidase S9, prolyl oligopeptidase, catalytic domain: AML34944.1, AML34945.1, AML37398.1, AML37399.1, yajR_2, AML37410.1, AML37411.1, AML37412.1, bhsA_2, bhsA_3
Dodecin-like: AML37410.1, AML37411.1, AML37412.1, bhsA_2, bhsA_3
Mixed, incl. Transposase activity, and Dodecin-like: AML34944.1, AML34945.1, AML37398.1, AML37399.1, yajR_2
Mixed, incl. Uracil-DNA glycosylase-like: AML38481.1, AML38482.1, AML38483.1, AML38484.1, mug
Uncharacterized: AML36015.1, AML36016.1, AML36017.1, AML36018.1, AML36033.1
Mostly uncharacterized, incl. HNH nucleases: AML35009.1, AML35010.1, AML35011.1, AML35012.1, AML35013.1, AML35014.1
Mixed, incl. Ami_3, and Septum digestion after cytokinesis: amiA, amiB, AML37986.1, envC, yibN, grxC, AML38127.1, rsmD, ftsE_1, ftsX, glpG, glpR_1, nlpD_1, amiC_1
Ami_3, and Septum digestion after cytokinesis: amiA, amiB, glpG, glpR_1, nlpD_1, amiC_1
Mixed, incl. PUA domain, and Peptidase S49: lytM_3, htpX_2, yoaE_2, sppA, AML36140.1, yccA, rlmI, hspQ
Mixed, incl. Elongator protein 3, MiaB family, Radical SAM, and Intermembrane lipid transfer: rlmN, mnmC_3, dus_2, AML34701.1, AML34702.1, rsmF, AML34704.1, yebS_1, AML35924.1, AML36165.1, yebS_3, AML36167.1, AML36168.1, rlmL_2, rimO, miaB, rluA_2, ykfG, fis, dus_1, prmA, panF, AML38295.1, mreD, yhdE, rng, AML38308.1, tldD_2, hemN_1, rdgB, yggU, AML38588.1, yggS, suhB_2, suhB_1
Mixed, incl. Elongator protein 3, MiaB family, Radical SAM, and Nucleoside-triphosphate diphosphatase activity: rlmN, mnmC_3, dus_2, AML35924.1, rimO, miaB, rluA_2, ykfG, fis, dus_1, prmA, panF, AML38295.1, mreD, yhdE, rng, AML38308.1, tldD_2, hemN_1, rdgB, yggU, AML38588.1, yggS, suhB_2, suhB_1
Mixed, incl. Nucleoside-triphosphate diphosphatase activity, and Elongator protein 3, MiaB family, Radical SAM: rlmN, AML35924.1, miaB, ykfG, mreD, yhdE, rng, AML38308.1, tldD_2, hemN_1, rdgB, yggU, AML38588.1, yggS
Mixed, incl. HemN, C-terminal, and Inosine triphosphate pyrophosphatase-like: hemN_1, rdgB, yggU, AML38588.1, yggS
Mixed, incl. Ribonuclease E/G, and Maf-like protein: mreD, yhdE, rng, AML38308.1, tldD_2
Mixed, incl. Inositol phosphate phosphatase activity, and tRNA-dihydrouridine synthase: mnmC_3, dus_2, rimO, rluA_2, fis, dus_1, prmA, panF, AML38295.1, suhB_2, suhB_1
Mixed, incl. Sodium ion export across plasma membrane, and tRNA-dihydrouridine synthase: fis, dus_1, prmA, panF, AML38295.1
Mixed, incl. Intermembrane lipid transfer, and Paraquat-inducible protein A: AML34701.1, AML34702.1, rsmF, AML34704.1, yebS_1, AML36165.1, yebS_3, AML36167.1, AML36168.1, rlmL_2
Mixed, incl. THUMP domain, and Paraquat-inducible protein A: AML36165.1, yebS_3, AML36167.1, AML36168.1, rlmL_2
Intermembrane lipid transfer, and Paraquat-inducible protein A: AML34701.1, AML34702.1, rsmF, AML34704.1, yebS_1
Mixed, incl. Terpenoid backbone biosynthesis, and Exodeoxyribonuclease VII complex: AML33907.1, AML33914.1, AML33915.1, xseA, ipk, xseB, ispA, dxs_3, dxr, rihC, ispH, fkpB, lspA, yjcB, AML37650.1, priA, idi, lgt, ygbE, ispD, ispF, truD_2, surE_1, pcm, nlpD_2, rpoS
Mixed, incl. Terpenoid backbone biosynthesis, and Exodeoxyribonuclease VII complex: AML33907.1, AML33914.1, AML33915.1, xseA, ipk, xseB, ispA, dxs_3, dxr, ispH, yjcB, idi, ygbE, ispD, ispF, truD_2, surE_1, pcm, nlpD_2, rpoS
Terpenoid backbone biosynthesis, and Survival protein SurE: AML33907.1, ipk, ispA, dxs_3, dxr, ispH, idi, ygbE, ispD, ispF, truD_2, surE_1, pcm, nlpD_2, rpoS
Isoprene biosynthesis: ipk, dxs_3, dxr, ispD, ispF
Mixed, incl. Survival protein SurE, and Sigma-70 factor, region 1.2: truD_2, surE_1, pcm, nlpD_2, rpoS
Exodeoxyribonuclease VII complex, and Metalloendopeptidase activity: AML33914.1, AML33915.1, xseA, xseB, yjcB
Mixed, incl. Lipoprotein metabolic process, and Aspartic-type peptidase activity: rihC, fkpB, lspA, AML37650.1, priA, lgt
Mixed, incl. Ion transporter-like, CBS domain, and AAA domain: ybeZ, ybeY, corC, lnt, ytfL, ygdQ_2
Phenylalanine, tyrosine and tryptophan biosynthesis, and Histidine biosynthetic process: aroC, hisE, hisF, hisA, hisH, hisB_1, hisC, AML34327.1, hisG_1, pabB, trpA, trpB, trpC, trpD, trpE_2, quiA, AML35650.1, ybiC_1, ydiB, hpd, AML35761.1, aspC, aroA, AML36319.1, aroL, AML36800.1, aroE_2, aroD_2, tyrB, AML38073.1, AML38148.1, aroK, aroB, pabA, aroE_1, aroQ, pheC, tyrA, pheA
Phenylalanine, tyrosine and tryptophan biosynthesis, and Histidine biosynthetic process: aroC, hisE, hisF, hisA, hisH, hisB_1, hisC, AML34327.1, hisG_1, pabB, trpA, trpB, trpC, trpD, trpE_2, quiA, AML35650.1, ydiB, aroA, AML36319.1, aroL, AML36800.1, aroE_2, aroD_2, AML38073.1, aroK, aroB, pabA, aroE_1, aroQ
